MapMan bin: Solute transport > channels > AMT family > ammonium transporter (AMT2/3)
Species: Miscanthus sinensis
Database: MapMan bin assignment (PLAZA 5.0)
Identifier: 24.3.4.2
Parent bin: Solute transport > channels > AMT family

Genes assigned to this bin (14):
- Misin08G160200
- MisinT151500
- Misin17G176800
- Misin07G341600
- Misin05G321600
- Misin08G135600
- Misin02G066400
- Misin16G169500
- Misin05G367000
- Misin01G085800
- Misin01G011800
- Misin06G339100
- Misin07G370600
- Misin06G311300
